Organism: Brassica napus
Source: PlantRegMap
Method: promoter motif matches that lie in conserved elements or pass the FunTFBS conservation filter

Targets with a functional binding site (FunTFBS) (103):
BnaA07g25590D, BnaC07g44880D, BnaCnng19050D, BnaC01g00990D, BnaA05g13420D, BnaC03g01180D, BnaC05g20170D, BnaC05g40060D, BnaA03g20130D, BnaA05g00720D, BnaA04g04510D, BnaC05g41030D, BnaA09g28830D, BnaA04g13320D, BnaC06g27400D, BnaAnng05330D, BnaA05g31070D, BnaA03g51010D, BnaA04g23660D, BnaA10g29280D, BnaC01g16200D, BnaC02g03280D, BnaA02g26550D, BnaA09g19450D, BnaA06g09010D,
BnaC01g38970D, BnaC05g31310D, BnaC03g13470D, BnaA03g24840D, BnaC07g41080D, BnaC01g44980D, BnaA09g45700D, BnaA03g13180D, BnaA03g57740D, BnaA09g45710D, BnaA02g15280D, BnaC03g26940D, BnaC08g39820D, BnaA03g46650D, BnaA05g29880D, BnaA10g05180D, BnaC07g12460D, BnaA07g35640D, BnaC07g25690D, BnaC04g42020D, BnaC09g10280D, BnaA09g21520D, BnaA06g10320D, BnaA07g29030D, BnaC01g44250D,
BnaA08g30630D, BnaCnng21660D, BnaC09g33600D, BnaA09g23670D, BnaA04g27050D, BnaC03g62890D, BnaA03g22890D, BnaA04g17140D, BnaC08g02270D, BnaC02g20460D, BnaA08g08940D, BnaC06g07180D, BnaC01g27600D, BnaC03g44650D, BnaC07g17260D, BnaA07g00070D, BnaCnng03000D, BnaC04g54510D, BnaC04g30110D, BnaC07g48190D, BnaC05g20420D, BnaC04g00330D, BnaA03g46510D, BnaA04g15730D, BnaA04g16190D,
BnaC05g25950D, BnaC06g34390D, BnaC09g24160D, BnaA09g21510D, BnaC02g16320D, BnaA03g37240D, BnaC03g04870D, BnaAnng12070D, BnaC08g24220D, BnaC05g44190D, BnaA05g26030D, BnaA05g31080D, BnaC05g00370D, BnaA03g20120D, BnaC06g32130D, BnaC02g07660D, BNACNNG02990D, BnaA06g09730D, BnaA03g59360D, BnaA03g46660D, BnaC04g26840D, BnaC03g78170D, BnaA03g13170D, BnaA08g00950D, BnaA10g00280D,
BnaA08g01220D, BnaC08g39830D, BnaC09g22180D

Regulon: BnaC01g11370D targets
